Pathway: Lipoic acid metabolism - Augochlora pura
KEGG pathway apur00785
Organism: Augochlora pura (Eukaryotes > Animals > Insects > Hymenoptera)
Genes are placed on KEGG's reference pathway by orthology. The organism may not use every step.
Only part of this genome's gene assignments is listed here.
Class: Metabolism > Metabolism of cofactors and vitamins

Reactions
* Pyruvate + Thiamin diphosphate => 2-(alpha-Hydroxyethyl)thiamine diphosphate. Pyruvate + Thiamin diphosphate <=> 2-(alpha-Hydroxyethyl)thiamine diphosphate + CO2 (R00014, EC 1.2.4.1). Catalysed by pyruvate dehydrogenase E1 component subunit beta: Pdhb (144475760).
* 2-(alpha-Hydroxyethyl)thiamine diphosphate + Enzyme N6-(lipoyl)lysine <=> [Dihydrolipoyllysine-residue acetyltransferase] S-acetyldihydrolipoyllysine + Thiamin diphosphate (R03270, EC 1.2.4.1). Catalysed by pyruvate dehydrogenase E1 component subunit beta: Pdhb.
* Enzyme N6-(dihydrolipoyl)lysine <=> Enzyme N6-(lipoyl)lysine. Enzyme N6-(dihydrolipoyl)lysine + NAD+ <=> Enzyme N6-(lipoyl)lysine + NADH + H+ (R07618, EC 1.8.1.4). Catalysed by dihydrolipoyl dehydrogenase: 144476989.
* Dihydrolipoylprotein <=> Lipoylprotein. Dihydrolipoylprotein + NAD+ <=> Lipoylprotein + NADH + H+ (R03815, EC 1.8.1.4). Catalysed by dihydrolipoyl dehydrogenase: 144476989.
* 2-Oxoglutarate + Thiamin diphosphate => 3-Carboxy-1-hydroxypropyl-ThPP. 2-Oxoglutarate + Thiamin diphosphate <=> 3-Carboxy-1-hydroxypropyl-ThPP + CO2 (R00621, EC 1.2.4.2). Catalysed by 2-oxoglutarate dehydrogenase E1 component: Nc73ef (144471815).
* 3-Carboxy-1-hydroxypropyl-ThPP + Enzyme N6-(lipoyl)lysine <=> [Dihydrolipoyllysine-residue succinyltransferase] S-succinyldihydrolipoyllysine + Thiamin diphosphate (R03316, EC 1.2.4.2). Catalysed by 2-oxoglutarate dehydrogenase E1 component: Nc73ef.
